Menaquinone biosynthesis in Dictyobacter alpinus

Class: Quinol/quinone metabolism. Proteins placed by automatic annotation (unreviewed entries).

Sub-pathway: menaquinol from 1,4-dihydroxy-2-naphthoate
Step 1 of 2: 1,4-dihydroxy-2-naphthoate polyprenyltransferase (EC 2.5.1.74). Genes: menA (KDA_21790, A0A402B5T2), menA (KDA_32740, A0A402B908)
  an all-trans-polyprenyl diphosphate + 1,4-dihydroxy-2-naphthoate + H(+) = a 2-demethylmenaquinol + CO2 + diphosphate [RHEA:26478]
Step 2 of 2: demethylmenaquinone methyltransferase (EC 2.1.1.163). Genes: menG_1 (KDA_07270, A0A402B1M8)
  a 2-demethylmenaquinol + S-adenosyl-L-methionine = a menaquinol + S-adenosyl-L-homocysteine + H(+) [RHEA:42640]

Not placed at a step:
Member: o-succinylbenzoate synthase (EC 4.2.1.113). Genes: menC (KDA_10580, A0A402B2I9)
  (1R,6R)-6-hydroxy-2-succinyl-cyclohexa-2,4-diene-1-carboxylate = 2-succinylbenzoate + H2O [RHEA:10196]
Member: o-succinylbenzoate--CoA ligase (EC 6.2.1.26). Genes: menE (KDA_10600, A0A402B2J6)
  2-succinylbenzoate + ATP + CoA = 2-succinylbenzoyl-CoA + AMP + diphosphate [RHEA:17009]
Member: 2-succinyl-5-enolpyruvyl-6-hydroxy-3-cyclohexene-1-carboxylic-acid synthase (EC 2.2.1.9). Genes: menD (KDA_10540, A0A402B2H8)
  isochorismate + 2-oxoglutarate + H(+) = 5-enolpyruvoyl-6-hydroxy-2-succinyl-cyclohex-3-ene-1-carboxylate + CO2 [RHEA:25593]
Member: 2-succinyl-6-hydroxy-2,4-cyclohexadiene-1-carboxylate synthase (EC 4.2.99.20). Genes: menH_1 (KDA_10550, A0A402B2J5)
  5-enolpyruvoyl-6-hydroxy-2-succinyl-cyclohex-3-ene-1-carboxylate = (1R,6R)-6-hydroxy-2-succinyl-cyclohexa-2,4-diene-1-carboxylate + pyruvate [RHEA:25597]
Member: 1,4-dihydroxy-2-naphthoyl-CoA synthase (EC 4.1.3.36). Genes: menB (KDA_10570, A0A402B2L6)
  2-succinylbenzoyl-CoA + H(+) = 1,4-dihydroxy-2-naphthoyl-CoA + H2O [RHEA:26562]
